Pathway: Glycine, serine and threonine metabolism - Sulfurihydrogenibium azorense
KEGG pathway saf00260
Organism: Sulfurihydrogenibium azorense (Prokaryotes > Bacteria > Aquificota > Sulfurihydrogenibium)
The steps and any description are KEGG's general ones. This genome's genes are matched to them by orthology.
Class: Metabolism > Amino acid metabolism

## Threonine biosynthesis, aspartate => homoserine => threonine (module M00018, complete in this genome)
Step 1: L-Aspartate => 4-Phospho-L-aspartate. ATP + L-Aspartate <=> ADP + 4-Phospho-L-aspartate (R00480, EC 2.7.2.4). Catalysed by aspartate kinase: SULAZ_1497.
Step 2: 4-Phospho-L-aspartate => L-Aspartate 4-semialdehyde. L-Aspartate 4-semialdehyde + Orthophosphate + NADP+ <=> 4-Phospho-L-aspartate + NADPH + H+ (R02291, EC 1.2.1.11). Catalysed by aspartate-semialdehyde dehydrogenase: asd (SULAZ_1661).
Step 3: L-Aspartate 4-semialdehyde <=> L-Homoserine. L-Homoserine + NAD+ <=> L-Aspartate 4-semialdehyde + NADH + H+ (R01773, EC 1.1.1.3). Catalysed by homoserine dehydrogenase: SULAZ_0413. Alternatively: L-Homoserine + NADP+ <=> L-Aspartate 4-semialdehyde + NADPH + H+ (R01775, EC 1.1.1.3). Catalysed by homoserine dehydrogenase: SULAZ_0413.
Step 4: L-Homoserine => O-Phospho-L-homoserine. ATP + L-Homoserine <=> ADP + O-Phospho-L-homoserine (R01771, EC 2.7.1.39). Catalysed by homoserine kinase: thrB (SULAZ_0423).
Step 5: O-Phospho-L-homoserine => L-Threonine. O-Phospho-L-homoserine + H2O <=> L-Threonine + Orthophosphate (R01466, EC 4.2.3.1). Catalysed by threonine synthase: thrC_2 (SULAZ_1669), thrC_1 (SULAZ_0486).

## Serine biosynthesis, glycerate-3P => serine (module M00020, partly present)
Step 1: 3-Phospho-D-glycerate <=> 3-Phosphonooxypyruvate. 3-Phospho-D-glycerate + NAD+ <=> 3-Phosphonooxypyruvate + NADH + H+ (R01513, EC 1.1.1.95). Catalysed by D-3-phosphoglycerate dehydrogenase / 2-oxoglutarate reductase: serA (SULAZ_1703).
Step 2: 3-Phosphonooxypyruvate <=> O-Phospho-L-serine. Reaction R04173. No gene is listed for this step.
Step 3: O-Phospho-L-serine => L-Serine. O-Phospho-L-serine + H2O <=> L-Serine + Orthophosphate (R00582, EC 3.1.3.3). Catalysed by phosphoserine phosphatase: SULAZ_0587, SULAZ_0230.

## Further reactions
* Glycine <=> L-Serine. 5,10-Methylenetetrahydrofolate + Glycine + H2O <=> Tetrahydrofolate + L-Serine (R00945, EC 2.1.2.1). Catalysed by glycine hydroxymethyltransferase: glyA (SULAZ_1480).
* Dihydrolipoylprotein => Lipoylprotein. Dihydrolipoylprotein + NAD+ <=> Lipoylprotein + NADH + H+ (R03815, EC 1.8.1.4). Catalysed by dihydrolipoyl dehydrogenase: SULAZ_0247.
* L-Serine => L-Tryptophan. L-Serine + Indoleglycerol phosphate <=> L-Tryptophan + D-Glyceraldehyde 3-phosphate + H2O (R02722, EC 4.2.1.20). Catalysed by tryptophan synthase alpha chain: trpA (SULAZ_0382); tryptophan synthase beta chain: trpB (SULAZ_0850).
* 2-Phospho-D-glycerate <=> 3-Phospho-D-glycerate (R01518, EC 5.4.2.11). Catalysed by 2,3-bisphosphoglycerate-dependent phosphoglycerate mutase: SULAZ_1525.

## Other genes on the map
* gcvH (SULAZ_0520): glycine cleavage system H protein [K02437]

## Modules complete in this genome
* Threonine biosynthesis, aspartate => homoserine => threonine (M00018)
